Organism: Indibacter alkaliphilus LW1. Proteins placed by automatic annotation (unreviewed entries).

Sub-pathway: L-homocysteine from S-adenosyl-L-homocysteine
Step 1 of 1: adenosylhomocysteinase (EC 3.13.2.1). Genes: ahcY (A33Q_3168, S2DUN1)
  S-adenosyl-L-homocysteine + H2O = L-homocysteine + adenosine [RHEA:21708]

Pathway: L-homocysteine biosynthesis (amino-acid biosynthesis) in Indibacter alkaliphilus LW1.
